ATP-dependent chromatin remodeling - Phaseolus vulgaris (common bean)
KEGG pathway pvu03082
Organism: Phaseolus vulgaris (common bean) (Eukaryotes > Plants > Eudicots > Pea family)
The steps and any description are KEGG's general ones. This genome's genes are matched to them by orthology.
Class: Genetic Information Processing > Chromosome

## Genes
* 137806917: ISWI chromatin-remodeling complex ATPase CHR11-like [K11654; EC 5.6.2.-]
* 137832354: ISWI chromatin-remodeling complex ATPase CHR11 [K11654; EC 5.6.2.-]
* NF-YB11 (137830403): DNA polymerase II subunit B4 [K02326; EC 2.7.7.7]
* MSI1 (137811714): WD-40 repeat-containing protein MSI1 [K10752]
* 137822638: WD-40 repeat-containing protein MSI4-like [K10752]
* 137831082: WD-40 repeat-containing protein MSI2-like [K10752]
* 137835857: WD-40 repeat-containing protein MSI4-like [K10752]
* 137814460: uncharacterized protein isoform X1 [K11642; EC 5.6.2.-]
* PKL (137822614): CHD3-type chromatin-remodeling factor PICKLE isoform X1 [K11643; EC 5.6.2.-]
* 137807909: histone deacetylase 6 [K06067; EC 3.5.1.98]
* 137810465: histone deacetylase 19-like [K06067; EC 3.5.1.98]
* 137820567: histone deacetylase 6-like isoform X1 [K06067; EC 3.5.1.98]
* 137821270: histone deacetylase 19 isoform X1 [K06067; EC 3.5.1.98]
* 137824060: histone deacetylase 9 [K06067; EC 3.5.1.98]
* 137832595: histone deacetylase 9-like isoform X1 [K06067; EC 3.5.1.98]
* 137818944: ATP-dependent helicase BRM-like isoform X1 [K11647; EC 5.6.2.-]
* BSH (137807105): chromatin structure-remodeling complex protein BSH [K11648]
* 137813519: SWI/SNF complex subunit SWI3C-like [K11649]
* SWI3A (137820379): SWI/SNF complex subunit SWI3A isoform X1 [K11649]
* SWI3C (137820415): SWI/SNF complex subunit SWI3C isoform X1 [K11649]
* SWI3B (137820785): SWI/SNF complex subunit SWI3B [K11649]
* CHB3 (137824965): SWI/SNF complex subunit SWI3D [K11649]
* 137807964: SWI/SNF complex component SNF12 homolog [K11650]
* 137813685: SWI/SNF complex component SNF12 homolog [K11650]
* 137822556: SWI/SNF complex component SNF12 homolog [K11650]
* 137837118: SWI/SNF complex component SNF12 homolog [K11650]
* ARP4 (137818524): actin-related protein 4 [K11340]
* 137814089: bromodomain-containing factor 1-like [K22184]
* 137820980: uncharacterized protein [K22184]
* 137823793: uncharacterized protein [K22184]
* 137831241: uncharacterized protein [K22184]
* 137833500: uncharacterized protein [K22184]
* INO80 (137814017): chromatin-remodeling ATPase INO80 [K11665; EC 5.6.2.-]
* 137834855: protein EIN6 ENHANCER isoform X1 [K11667]
* 137817316: uncharacterized protein [K11671]
* UCH2 (137818593): ubiquitin carboxyl-terminal hydrolase 2 [K05610; EC 3.4.19.12]
* RIN1 (137818302): ruvB-like protein 1 [K04499; EC 5.6.2.4]
* 137831418: uncharacterized protein [K11338; EC 5.6.2.3]
* 137814984: actin-related protein 5-like [K11672]
* 137823608: actin-related protein 5-like [K11672]
* ARP9 (137828183): actin-related protein 9 isoform X1 [K11673]
* PIE1 (137830637): protein PHOTOPERIOD-INDEPENDENT EARLY FLOWERING 1 isoform X1 [K11661; EC 5.6.2.-]
* 137814805: LOW QUALITY PROTEIN: SWR1-complex protein 4 [K11324]
* 137810970: transcription initiation factor TFIID subunit 14b-like [K11341]
* 137825093: transcription initiation factor TFIID subunit 14b-like [K11341]
* SWC2 (137811662): SWR1 complex subunit 2 [K11664]
* 137814168: histone H2AX-like [K11251]
* 137814253: histone H2A variant 1-like [K11251]
* 137816981: histone H2A [K11251]
* 137816983: histone H2A-like [K11251]
* 137816987: histone H2A-like [K11251]
* 137817009: histone H2A-like [K11251]
* HTA9 (137821835): probable histone H2A variant 3 [K11251]
* 137828139: histone H2A-like [K11251]
* 137829770: histone H2A variant 1 [K11251]
* 137831683: probable histone H2A.4 [K11251]
* 137831735: histone H2AX [K11251]
* 137835328: probable histone H2A.3 [K11251]
* 137835330: probable histone H2A.3 [K11251]
* ARP6 (137806602): actin-related protein 6 [K11662]
* SEF (137831528): SWR1 complex subunit 6 [K11663]
* 137810968: uncharacterized protein isoform X1 [K08874]
* 137808266: protein MRG1 [K11339]
* 137821307: protein MRG1-like isoform X1 [K11339]
* 137837213: uncharacterized protein [K11322]
* 137829988: uncharacterized protein isoform X1 [K11344]
